UDP-alpha-D-glucuronate biosynthesis in Devosia equisanguinis

Class: Nucleotide-sugar biosynthesis. Proteins placed by automatic annotation (unreviewed entries).

Sub-pathway: UDP-alpha-D-glucuronate from UDP-alpha-D-glucose
Step 1 of 1: UDP-glucose 6-dehydrogenase (EC 1.1.1.22). Genes: ywqF (DEVEQU_01733, A0A3S4CS12)
  UDP-alpha-D-glucose + 2 NAD(+) + H2O = UDP-alpha-D-glucuronate + 2 NADH + 3 H(+) [RHEA:23596]
